# Multi-process regulation > calcium-dependent signalling > SnRK2-interacting calcium sensor activities

Organism: Quercus lobata
Source: MapMan bin assignment (PLAZA 5.0)

Multi-process regulation > calcium-dependent signalling > SnRK2-interacting calcium sensor activities > SCS-clade calcium sensor (1):
- LOC115968632 (Calcium-binding EF-hand family protein)

Multi-process regulation > calcium-dependent signalling > SnRK2-interacting calcium sensor activities > SCSsister-clade calcium sensor (1):
- QL03p025768

Multi-process regulation > calcium-dependent signalling > SnRK2-interacting calcium sensor activities > SRC1-clade calcium sensor (2):
LOC115984240, LOC115955313

Multi-process regulation > calcium-dependent signalling > SnRK2-interacting calcium sensor activities > SRC2-clade calcium sensor (4):
QL03p024444, LOC115955313, LOC115984240, QL03p024467

Identifier: 27.7.3
Parent bin: Multi-process regulation > calcium-dependent signalling
Child terms with annotated genes: Multi-process regulation > calcium-dependent signalling > SnRK2-interacting calcium sensor activities > SCS-clade calcium sensor (1); Multi-process regulation > calcium-dependent signalling > SnRK2-interacting calcium sensor activities > SCSsister-clade calcium sensor (1); Multi-process regulation > calcium-dependent signalling > SnRK2-interacting calcium sensor activities > SRC1-clade calcium sensor (2); Multi-process regulation > calcium-dependent signalling > SnRK2-interacting calcium sensor activities > SRC2-clade calcium sensor (4)
